EMBL GEMs Oceanospirillum linum ATCC 11336: Valine, leucine and isoleucine degradation
Organism: Oceanospirillum linum ATCC 11336
5 reactions and 3 genes.
The model file names no subsystems; reactions are grouped by the subsystem or pathway that their identifiers have in BiGG, VMH, KEGG or MetaCyc, so a group may be only a fragment of its pathway.

- H2O + 2-Methylprop-2-enoyl-CoA -> (S)-3-Hydroxyisobutyryl-CoA in the cytosol. 3-hydroxyacyl-CoA dehydratase (3-hydroxyisobutyryl-CoA) (mitochondria) (EC 4.2.1.17), no gene assigned.
- H2O + Trans-2-Methylbut-2-enoyl-CoA <-> (S)-3-Hydroxy-2-methylbutyryl-CoA in the cytosol. 2 Methylprop 2 enoyl CoA  2 Methylbut 2 enoyl CoA (EC 4.2.1.17), encoded by WP_077242549.1.
- NAD+ + (S)-3-Hydroxy-2-methylbutyryl-CoA <-> H+ + NADH + 2-Methyl-3-acetoacetyl-CoA in the cytosol. 3 hydroxyacyl CoA dehydrogenase  2 Methylacetoacetyl CoA (EC 1.1.1.35), encoded by WP_078319811.1.
- CoA + 2-Methyl-3-acetoacetyl-CoA -> Acetyl-CoA + Propanoyl-CoA in the cytosol. 2-Methylacetyl-CoA thiolase (EC 2.3.1.9), encoded by WP_078320583.1.
- (S)-3-Methyl-2-oxopentanoate + CoA + NAD+ -> CO2 + NADH + 2-Methylbutanoyl-CoA in the cytosol. 2-oxoisovalerate dehydrogenase (acylating; 3-methyl-2-oxopentanoate) (EC 1.2.1.25), no gene assigned.